Organism: Galemys pyrenaicus. Proteins placed by automatic annotation (unreviewed entries).

Member: N-acylneuraminate cytidylyltransferase (EC 2.7.7.43). Genes: J0S82_000432 (A0A8J6A4P7)
  an N-acylneuraminate + CTP = a CMP-N-acyl-beta-neuraminate + diphosphate [RHEA:11344]

Pathway: N-acetylneuraminate metabolism (amino-sugar metabolism) in Galemys pyrenaicus.
